Purine metabolism - Chthonomonas calidirosea
KEGG pathway ccz00230
Organism: Chthonomonas calidirosea (Prokaryotes > Bacteria > Armatimonadota > Chthonomonas)
Projected from a reference pathway through KEGG orthologs, so not all of it need apply to this organism.
Class: Metabolism > Nucleotide metabolism

De novo purine biosynthesis, PRPP + glutamine => IMP (module M00048, complete in this genome)
1) 5-Phospho-alpha-D-ribose 1-diphosphate + L-Glutamine => 5-Phosphoribosylamine. 5-Phosphoribosylamine + Diphosphate + L-Glutamate <=> L-Glutamine + 5-Phospho-alpha-D-ribose 1-diphosphate + H2O (R01072, EC 2.4.2.14). Catalysed by amidophosphoribosyltransferase: CCALI_00848.
2) 5-Phosphoribosylamine => 5'-Phosphoribosylglycinamide. ATP + 5-Phosphoribosylamine + Glycine <=> ADP + Orthophosphate + 5'-Phosphoribosylglycinamide (R04144, EC 6.3.4.13). Catalysed by phosphoribosylamine---glycine ligase: CCALI_01319.
3) 5'-Phosphoribosylglycinamide => 5'-Phosphoribosyl-N-formylglycinamide. 10-Formyltetrahydrofolate + 5'-Phosphoribosylglycinamide <=> Tetrahydrofolate + 5'-Phosphoribosyl-N-formylglycinamide (R04325, EC 2.1.2.2). Catalysed by phosphoribosylglycinamide formyltransferase 1: CCALI_00479.
4) 5'-Phosphoribosyl-N-formylglycinamide => 2-(Formamido)-N1-(5'-phosphoribosyl)acetamidine. ATP + 5'-Phosphoribosyl-N-formylglycinamide + L-Glutamine + H2O <=> ADP + Orthophosphate + 2-(Formamido)-N1-(5'-phosphoribosyl)acetamidine + L-Glutamate (R04463, EC 6.3.5.3). Catalysed by phosphoribosylformylglycinamidine synthase subunit PurS: CCALI_00787; phosphoribosylformylglycinamidine synthase subunit PurQ / glutaminase: CCALI_00786; phosphoribosylformylglycinamidine synthase subunit PurL: CCALI_00847.
5) 2-(Formamido)-N1-(5'-phosphoribosyl)acetamidine => Aminoimidazole ribotide. ATP + 2-(Formamido)-N1-(5'-phosphoribosyl)acetamidine <=> ADP + Orthophosphate + Aminoimidazole ribotide (R04208, EC 6.3.3.1). Catalysed by phosphoribosylformylglycinamidine cyclo-ligase: CCALI_00850.
6) Aminoimidazole ribotide => 5-Carboxyamino-1-(5-phospho-D-ribosyl)imidazole. ATP + Aminoimidazole ribotide + HCO3- <=> ADP + Orthophosphate + 5-Carboxyamino-1-(5-phospho-D-ribosyl)imidazole (R07404, EC 6.3.4.18). Catalysed by 5-(carboxyamino)imidazole ribonucleotide synthase: CCALI_00051.
7) 5-Carboxyamino-1-(5-phospho-D-ribosyl)imidazole <=> 1-(5-Phospho-D-ribosyl)-5-amino-4-imidazolecarboxylate (R07405, EC 5.4.99.18). Catalysed by 5-(carboxyamino)imidazole ribonucleotide mutase: CCALI_00052.
8) 1-(5-Phospho-D-ribosyl)-5-amino-4-imidazolecarboxylate <=> 1-(5'-Phosphoribosyl)-5-amino-4-(N-succinocarboxamide)-imidazole. ATP + 1-(5-Phospho-D-ribosyl)-5-amino-4-imidazolecarboxylate + L-Aspartate <=> ADP + Orthophosphate + 1-(5'-Phosphoribosyl)-5-amino-4-(N-succinocarboxamide)-imidazole (R04591, EC 6.3.2.6). Catalysed by phosphoribosylaminoimidazole-succinocarboxamide synthase: CCALI_00906.
9) 1-(5'-Phosphoribosyl)-5-amino-4-(N-succinocarboxamide)-imidazole <=> 1-(5'-Phosphoribosyl)-5-amino-4-imidazolecarboxamide. 1-(5'-Phosphoribosyl)-5-amino-4-(N-succinocarboxamide)-imidazole <=> Fumarate + 1-(5'-Phosphoribosyl)-5-amino-4-imidazolecarboxamide (R04559, EC 4.3.2.2). Catalysed by adenylosuccinate lyase: CCALI_02913.
10) 1-(5'-Phosphoribosyl)-5-amino-4-imidazolecarboxamide => 1-(5'-Phosphoribosyl)-5-formamido-4-imidazolecarboxamide. 10-Formyltetrahydrofolate + 1-(5'-Phosphoribosyl)-5-amino-4-imidazolecarboxamide <=> Tetrahydrofolate + 1-(5'-Phosphoribosyl)-5-formamido-4-imidazolecarboxamide (R04560, EC 2.1.2.3). Catalysed by phosphoribosylaminoimidazolecarboxamide formyltransferase / IMP cyclohydrolase: CCALI_01072.
11) 1-(5'-Phosphoribosyl)-5-formamido-4-imidazolecarboxamide <=> IMP. IMP + H2O <=> 1-(5'-Phosphoribosyl)-5-formamido-4-imidazolecarboxamide (R01127, EC 3.5.4.10). Catalysed by phosphoribosylaminoimidazolecarboxamide formyltransferase / IMP cyclohydrolase: CCALI_01072.

Guanine ribonucleotide biosynthesis, IMP => GDP,GTP (module M00050, complete in this genome)
1) IMP => Xanthosine 5'-phosphate. IMP + NAD+ + H2O <=> Xanthosine 5'-phosphate + NADH + H+ (R01130, EC 1.1.1.205). Catalysed by IMP dehydrogenase: CCALI_02239.
2) Xanthosine 5'-phosphate => GMP. ATP + Xanthosine 5'-phosphate + Ammonia <=> AMP + Diphosphate + GMP (R01230, EC 6.3.5.2). Catalysed by GMP synthase (glutamine-hydrolysing): CCALI_00432, CCALI_02368. Alternatively: ATP + Xanthosine 5'-phosphate + L-Glutamine + H2O <=> AMP + Diphosphate + GMP + L-Glutamate (R01231, EC 6.3.5.2). Catalysed by GMP synthase (glutamine-hydrolysing): CCALI_00432, CCALI_02368.
3) GMP <=> GDP. ATP + GMP <=> ADP + GDP (R00332, EC 2.7.4.8). Catalysed by guanylate kinase: CCALI_01793.
4) GDP <=> GTP. ATP + GDP <=> ADP + GTP (R00330, EC 2.7.4.6). Catalysed by nucleoside-diphosphate kinase: CCALI_01204.

Adenine ribonucleotide biosynthesis, IMP => ADP,ATP (module M00049, complete in this genome)
1) IMP => N6-(1,2-Dicarboxyethyl)-AMP. GTP + IMP + L-Aspartate <=> GDP + Orthophosphate + N6-(1,2-Dicarboxyethyl)-AMP (R01135, EC 6.3.4.4). Catalysed by adenylosuccinate synthase: CCALI_01083.
2) N6-(1,2-Dicarboxyethyl)-AMP => AMP. N6-(1,2-Dicarboxyethyl)-AMP <=> Fumarate + AMP (R01083, EC 4.3.2.2). Catalysed by adenylosuccinate lyase: CCALI_02913.
3) AMP <=> ADP. ATP + AMP <=> 2 ADP (R00127, EC 2.7.4.3). Catalysed by adenylate kinase: CCALI_02884.
4) ADP <=> ATP. ATP + NDP <=> ADP + Nucleoside triphosphate (R00331, EC 2.7.4.6). Catalysed by nucleoside-diphosphate kinase: CCALI_01204.

Deoxyribonucleotide biosynthesis, ADP/GDP/CDP/UDP => dATP/dGTP/dCTP/dUTP (module M00053, partly present)
1) ADP => dADP. dADP + Thioredoxin disulfide + H2O <=> Thioredoxin + ADP (R02017, EC 1.17.4.1). Catalysed by ribonucleoside-diphosphate reductase alpha chain: CCALI_02898.
2) dADP <=> dATP. ATP + dADP <=> ADP + dATP (R01137, EC 2.7.4.6). Catalysed by nucleoside-diphosphate kinase: CCALI_01204.
3) New starting compound: GDP => dGDP. dGDP + Thioredoxin disulfide + H2O <=> GDP + Thioredoxin (R02019, EC 1.17.4.1). Catalysed by ribonucleoside-diphosphate reductase alpha chain: CCALI_02898.
4) dGDP <=> dGTP. ATP + dGDP <=> ADP + dGTP (R01857, EC 2.7.4.6). Catalysed by nucleoside-diphosphate kinase: CCALI_01204.
5) New starting compound: CDP => dCDP. dCDP + Thioredoxin disulfide + H2O <=> Thioredoxin + CDP (R02024, EC 1.17.4.1). Catalysed by ribonucleoside-diphosphate reductase alpha chain: CCALI_02898.
6) dCDP => dCTP. ATP + dCDP <=> ADP + dCTP (R02326, EC 2.7.4.6). Catalysed by nucleoside-diphosphate kinase: CCALI_01204.
7) New starting compound: UDP => dUDP. dUDP + Thioredoxin disulfide + H2O <=> Thioredoxin + UDP (R02018, EC 1.17.4.1). Catalysed by ribonucleoside-diphosphate reductase alpha chain: CCALI_02898.
8) dUDP => dUTP. ATP + dUDP <=> ADP + dUTP (R02331, EC 2.7.4.6). Catalysed by nucleoside-diphosphate kinase: CCALI_01204.

Further reactions
  IMP => Inosine. IMP + H2O <=> Inosine + Orthophosphate (R01126, EC 3.1.3.5). Catalysed by 5'/3'-nucleotidase: CCALI_02544.
  AMP => Adenosine. AMP + H2O <=> Adenosine + Orthophosphate (R00183, EC 3.1.3.5). Catalysed by 5'/3'-nucleotidase: CCALI_02544.
  Adenosine => Inosine. Adenosine + H2O <=> Inosine + Ammonia (R01560, EC 3.5.4.4). Catalysed by adenosine deaminase: CCALI_01070.
  GMP => Guanosine. GMP + H2O <=> Guanosine + Orthophosphate (R01227, EC 3.1.3.5). Catalysed by 5'/3'-nucleotidase: CCALI_02544.
  D-Ribose 5-phosphate => 5-Phospho-alpha-D-ribose 1-diphosphate. ATP + D-Ribose 5-phosphate <=> AMP + 5-Phospho-alpha-D-ribose 1-diphosphate (R01049, EC 2.7.6.1). Catalysed by ribose-phosphate pyrophosphokinase: CCALI_01339, CCALI_02276.
  1-(5'-Phosphoribosyl)-5-amino-4-imidazolecarboxamide <=> 5-Amino-4-imidazolecarboxyamide. 1-(5'-Phosphoribosyl)-5-amino-4-imidazolecarboxamide + Diphosphate <=> 5-Amino-4-imidazolecarboxyamide + 5-Phospho-alpha-D-ribose 1-diphosphate (R04378, EC 2.4.2.7). Catalysed by adenine phosphoribosyltransferase: CCALI_00674.
  Hypoxanthine => IMP. IMP + Diphosphate <=> Hypoxanthine + 5-Phospho-alpha-D-ribose 1-diphosphate (R01132, EC 2.4.2.8). Catalysed by hypoxanthine phosphoribosyltransferase: CCALI_00431.
  dAMP <=> dADP. ATP + dAMP <=> ADP + dADP (R01547, EC 2.7.4.3). Catalysed by adenylate kinase: CCALI_02884.
  dAMP <=> Deoxyadenosine. dAMP + H2O <=> Deoxyadenosine + Orthophosphate (R02088, EC 3.1.3.5). Catalysed by 5'/3'-nucleotidase: CCALI_02544.
  Deoxyadenosine => Deoxyinosine. Deoxyadenosine + H2O <=> Deoxyinosine + Ammonia (R02556, EC 3.5.4.4). Catalysed by adenosine deaminase: CCALI_01070.
  AMP <=> Adenine. AMP + Diphosphate <=> Adenine + 5-Phospho-alpha-D-ribose 1-diphosphate (R00190, EC 2.4.2.7). Catalysed by adenine phosphoribosyltransferase: CCALI_00674.
  Xanthine => Xanthosine 5'-phosphate. Xanthosine 5'-phosphate + Diphosphate <=> Xanthine + 5-Phospho-alpha-D-ribose 1-diphosphate (R02142, EC 2.4.2.8). Catalysed by hypoxanthine phosphoribosyltransferase: CCALI_00431.
  Xanthosine 5'-phosphate => Xanthosine. Xanthosine 5'-phosphate + H2O <=> Xanthosine + Orthophosphate (R02719, EC 3.1.3.5). Catalysed by 5'/3'-nucleotidase: CCALI_02544.
  ADP => P1,P4-Bis(5'-adenosyl)tetraphosphate. ADP + ATP <=> Orthophosphate + P1,P4-Bis(5'-adenosyl)tetraphosphate (R00126, EC 2.7.7.53). Catalysed by ATP adenylyltransferase: CCALI_02025.
  Guanine => GMP. GMP + Diphosphate <=> Guanine + 5-Phospho-alpha-D-ribose 1-diphosphate (R01229, EC 2.4.2.8). Catalysed by hypoxanthine phosphoribosyltransferase: CCALI_00431.
  dGTP => dGMP. dGTP + H2O <=> dGMP + Diphosphate (R01855, EC 3.6.1.-). Catalysed by XTP/dITP diphosphohydrolase: CCALI_00385.
  dGMP <=> Deoxyguanosine. dGMP + H2O <=> Deoxyguanosine + Orthophosphate (R01968, EC 3.1.3.5). Catalysed by 5'/3'-nucleotidase: CCALI_02544.
  dGMP <=> dGDP. ATP + dGMP <=> ADP + dGDP (R02090, EC 2.7.4.8). Catalysed by guanylate kinase: CCALI_01793.
  N6-Succino-2-amino-2'-deoxyadenylate => dZMP. N6-Succino-2-amino-2'-deoxyadenylate <=> dZMP + Fumarate (R12851, EC 4.3.2.2). Catalysed by adenylosuccinate lyase: CCALI_02913.
  dZMP => dZDP. dZMP + ATP <=> dZDP + ADP (R12852, EC 2.7.4.8). Catalysed by guanylate kinase: CCALI_01793.
  dZDP => dZTP. dZDP + ATP <=> dZTP + ADP (R12853, EC 2.7.4.6). Catalysed by nucleoside-diphosphate kinase: CCALI_01204.
  dGTP => Deoxyguanosine. dGTP + H2O <=> Deoxyguanosine + Triphosphate (R01856, EC 3.1.5.1). Catalysed by dGTPase: CCALI_00493.
  GTP => Guanosine 3'-diphosphate 5'-triphosphate. ATP + GTP <=> AMP + Guanosine 3'-diphosphate 5'-triphosphate (R00429, EC 2.7.6.5). Catalysed by GTP diphosphokinase / guanosine-3',5'-bis(diphosphate) 3'-diphosphatase: CCALI_02043.
  Guanosine 3'-diphosphate 5'-triphosphate <=> Guanosine 3',5'-bis(diphosphate). Guanosine 3'-diphosphate 5'-triphosphate + H2O <=> Guanosine 3',5'-bis(diphosphate) + Orthophosphate (R03409, EC 3.6.1.11, 3.6.1.40). Catalysed by exopolyphosphatase / guanosine-5'-triphosphate,3'-diphosphate pyrophosphatase: CCALI_01156, CCALI_02915.
  Guanosine 3',5'-bis(diphosphate) <=> GDP. Guanosine 3',5'-bis(diphosphate) + H2O <=> GDP + Diphosphate (R00336, EC 3.1.7.2). Catalysed by GTP diphosphokinase / guanosine-3',5'-bis(diphosphate) 3'-diphosphatase: CCALI_02043.
  IDP <=> ITP. ATP + IDP <=> ADP + ITP (R00722, EC 2.7.4.6). Catalysed by nucleoside-diphosphate kinase: CCALI_01204.
  ITP => IMP. ITP + H2O <=> IMP + Diphosphate (R00720, EC 3.6.1.66). Catalysed by XTP/dITP diphosphohydrolase: CCALI_00385.
  ADP-ribose => D-Ribose 5-phosphate. ADP-ribose + H2O <=> AMP + D-Ribose 5-phosphate (R01054, EC 3.6.1.13, 3.6.1.-). Catalysed by ADP-ribose diphosphatase: CCALI_01382.
  alpha-D-Ribose 1-phosphate <=> D-Ribose 5-phosphate (R01057, EC 5.4.2.7). Catalysed by phosphopentomutase: CCALI_02604.
  XTP => Xanthosine 5'-phosphate. XTP + H2O <=> Xanthosine 5'-phosphate + Diphosphate (R02720, EC 3.6.1.66). Catalysed by XTP/dITP diphosphohydrolase: CCALI_00385.
  dIDP <=> dITP. ATP + dIDP <=> ADP + dITP (R03530, EC 2.7.4.6). Catalysed by nucleoside-diphosphate kinase: CCALI_01204.
  dITP => 2'-Deoxyinosine 5'-phosphate. dITP + H2O <=> 2'-Deoxyinosine 5'-phosphate + Diphosphate (R03531, EC 3.6.1.66). Catalysed by XTP/dITP diphosphohydrolase: CCALI_00385.
  2',3'-Cyclic AMP => 3'-AMP. 2',3'-Cyclic AMP + H2O <=> 3'-AMP (R03537, EC 3.1.4.16). Catalysed by 2',3'-cyclic-nucleotide 2'-phosphodiesterase: CCALI_02141.
  3'-AMP => Adenosine. 3'-AMP + H2O <=> Adenosine + Orthophosphate (R01562, EC 3.1.3.6). Catalysed by 5'/3'-nucleotidase: CCALI_02544.
  2',3'-Cyclic GMP => Guanosine 3'-phosphate. 2',3'-Cyclic GMP + H2O <=> Guanosine 3'-phosphate (R05135, EC 3.1.4.16). Catalysed by 2',3'-cyclic-nucleotide 2'-phosphodiesterase: CCALI_02141.
  Guanosine 3'-phosphate => Guanosine. Guanosine 3'-phosphate + H2O <=> Guanosine + Orthophosphate (R02148, EC 3.1.3.6). Catalysed by 5'/3'-nucleotidase: CCALI_02544.
  Sulfate => Adenylyl sulfate. ATP + Sulfate <=> Diphosphate + Adenylyl sulfate (R00529, EC 2.7.7.4). Catalysed by sulfate adenylyltransferase: CCALI_02683.
  Adenylyl sulfate => 3'-Phosphoadenylyl sulfate. ATP + Adenylyl sulfate <=> ADP + 3'-Phosphoadenylyl sulfate (R00509, EC 2.7.1.25). Catalysed by adenylylsulfate kinase: CCALI_02681.
  Adenylyl sulfate => P1,P4-Bis(5'-adenosyl)tetraphosphate. Adenylyl sulfate + ATP <=> Sulfate + P1,P4-Bis(5'-adenosyl)tetraphosphate (R01618, EC 2.7.7.53). Catalysed by ATP adenylyltransferase: CCALI_02025.

Modules complete in this genome
  De novo purine biosynthesis, PRPP + glutamine => IMP (M00048)
  Adenine ribonucleotide biosynthesis, IMP => ADP,ATP (M00049)
  Guanine ribonucleotide biosynthesis, IMP => GDP,GTP (M00050)
  PRPP biosynthesis, ribose-5P => PRPP (M00005)
